IMP biosynthesis via de novo pathway in Bradyrhizobium huanghuaihaiense

Class: Purine metabolism. Proteins placed by automatic annotation (unreviewed entries).

Sub-pathway: IMP from 5-formamido-1-(5-phospho-D-ribosyl)imidazole-4-carboxamide
Step 1 of 1: IMP cyclohydrolase (EC 3.5.4.10); phosphoribosylaminoimidazolecarboxamide formyltransferase (EC 2.1.2.3). Genes: purH (IQ16_00514, A0A562S516)
  IMP + H2O = 5-formamido-1-(5-phospho-D-ribosyl)imidazole-4-carboxamide [RHEA:18445]
  (6R)-10-formyltetrahydrofolate + 5-amino-1-(5-phospho-beta-D-ribosyl)imidazole-4-carboxamide = 5-formamido-1-(5-phospho-D-ribosyl)imidazole-4-carboxamide + (6S)-5,6,7,8-tetrahydrofolate [RHEA:22192]

Sub-pathway: N(1)-(5-phospho-D-ribosyl)glycinamide from 5-phospho-alpha-D-ribose 1-diphosphate
Step 1 of 2: amidophosphoribosyltransferase (EC 2.4.2.14). Genes: purF (IQ16_04397, A0A562RFN5)
  5-phospho-beta-D-ribosylamine + L-glutamate + diphosphate = 5-phospho-alpha-D-ribose 1-diphosphate + L-glutamine + H2O [RHEA:14905]
Step 2 of 2: phosphoribosylamine--glycine ligase (EC 6.3.4.13). Genes: purD (IQ16_04711, A0A562RF89)
  5-phospho-beta-D-ribosylamine + glycine + ATP = N(1)-(5-phospho-beta-D-ribosyl)glycinamide + ADP + phosphate + H(+) [RHEA:17453]

Sub-pathway: N(2)-formyl-N(1)-(5-phospho-D-ribosyl)glycinamide from N(1)-(5-phospho-D-ribosyl)glycinamide (10-formyl THF route)
Step 1 of 1: phosphoribosylglycinamide formyltransferase 1 (EC 2.1.2.2). Genes: purN (IQ16_04463, A0A562RFZ4)
  N(1)-(5-phospho-beta-D-ribosyl)glycinamide + (6R)-10-formyltetrahydrofolate = N(2)-formyl-N(1)-(5-phospho-beta-D-ribosyl)glycinamide + (6S)-5,6,7,8-tetrahydrofolate + H(+) [RHEA:15053]

Sub-pathway: 5-amino-1-(5-phospho-D-ribosyl)imidazole from N(2)-formyl-N(1)-(5-phospho-D-ribosyl)glycinamide
Step 1 of 2: phosphoribosylformylglycinamidine synthase (EC 6.3.5.3). Genes: purL (IQ16_05080, A0A562R9V7), purS (IQ16_05088, A0A562RA96)
  N(2)-formyl-N(1)-(5-phospho-beta-D-ribosyl)glycinamide + L-glutamine + ATP + H2O = 2-formamido-N(1)-(5-O-phospho-beta-D-ribosyl)acetamidine + L-glutamate + ADP + phosphate + H(+) [RHEA:17129]
Step 1 of 2: phosphoribosylformylglycinamidine synthase (EC 6.3.5.3); glutaminase (EC 3.5.1.2). Genes: purQ (IQ16_05086, A0A562R9S8)
  N(2)-formyl-N(1)-(5-phospho-beta-D-ribosyl)glycinamide + L-glutamine + ATP + H2O = 2-formamido-N(1)-(5-O-phospho-beta-D-ribosyl)acetamidine + L-glutamate + ADP + phosphate + H(+) [RHEA:17129]
  L-glutamine + H2O = L-glutamate + NH4(+) [RHEA:15889]
Step 2 of 2: phosphoribosylformylglycinamidine cyclo-ligase (EC 6.3.3.1). Genes: purM (IQ16_04462, A0A562RFU7)
  2-formamido-N(1)-(5-O-phospho-beta-D-ribosyl)acetamidine + ATP = 5-amino-1-(5-phospho-beta-D-ribosyl)imidazole + ADP + phosphate + H(+) [RHEA:23032]

Sub-pathway: 5-amino-1-(5-phospho-D-ribosyl)imidazole-4-carboxylate from 5-amino-1-(5-phospho-D-ribosyl)imidazole (N5-CAIR route)
Step 1 of 2: 5-(carboxyamino)imidazole ribonucleotide synthase (EC 6.3.4.18). Genes: purK (IQ16_02304, A0A562RWN0)
  5-amino-1-(5-phospho-beta-D-ribosyl)imidazole + hydrogencarbonate + ATP = 5-carboxyamino-1-(5-phospho-D-ribosyl)imidazole + ADP + phosphate + 2 H(+) [RHEA:19317]
Step 2 of 2: 5-(carboxyamino)imidazole ribonucleotide mutase (EC 5.4.99.18). Genes: purE (IQ16_02305, A0A562RUH0)
  5-carboxyamino-1-(5-phospho-D-ribosyl)imidazole + H(+) = 5-amino-1-(5-phospho-D-ribosyl)imidazole-4-carboxylate [RHEA:13193]

Sub-pathway: 5-amino-1-(5-phospho-D-ribosyl)imidazole-4-carboxamide from 5-amino-1-(5-phospho-D-ribosyl)imidazole-4-carboxylate
Step 1 of 2: phosphoribosylaminoimidazolesuccinocarboxamide synthase (EC 6.3.2.6). Genes: purC (IQ16_05089, A0A562RB92), purC (IQ16_00269, A0A562S3W0)
  5-amino-1-(5-phospho-D-ribosyl)imidazole-4-carboxylate + L-aspartate + ATP = (2S)-2-[5-amino-1-(5-phospho-beta-D-ribosyl)imidazole-4-carboxamido]succinate + ADP + phosphate + 2 H(+) [RHEA:22628]
Step 2 of 2: adenylosuccinate lyase (EC 4.3.2.2). Genes: IQ16_02059 (A0A562RXZ5)
  (2S)-2-[5-amino-1-(5-phospho-beta-D-ribosyl)imidazole-4-carboxamido]succinate = 5-amino-1-(5-phospho-beta-D-ribosyl)imidazole-4-carboxamide + fumarate [RHEA:23920]
  N(6)-(1,2-dicarboxyethyl)-AMP = fumarate + AMP [RHEA:16853]

Sub-pathway: formate from 10-formyl-5,6,7,8-tetrahydrofolate
Step 1 of 1: formyltetrahydrofolate deformylase (EC 3.5.1.10). Genes: purU (IQ16_06445, A0A562R0X8)
  (6R)-10-formyltetrahydrofolate + H2O = (6S)-5,6,7,8-tetrahydrofolate + formate + H(+) [RHEA:19833]
